# Carbohydrate metabolism > nucleotide sugar biosynthesis

Organism: Triticum aestivum
Source: MapMan bin assignment (PLAZA 5.0)

Carbohydrate metabolism > nucleotide sugar biosynthesis > GDP-D-mannose biosynthesis (12):
LOC123093029, LOC123097937, LOC123187867, LOC123062589, LOC123092627, LOC123180071, LOC123079747, LOC123085408, LOC123085028, LOC123105983, LOC123071405, LOC123098313

Carbohydrate metabolism > nucleotide sugar biosynthesis > GDP-L-fucose biosynthesis (13):
- LOC123169823 (GDP-mannose 4,6 dehydratase 1-like)
- TraesCS7D03G1160400
- LOC123093854 (bifunctional fucokinase/fucose pyrophosphorylase)
- LOC123149430 (probable GDP-L-fucose synthase 1)
- LOC123165694 (GDP-mannose 4,6 dehydratase 1)
- LOC123099075 (bifunctional fucokinase/fucose pyrophosphorylase)
- LOC123106030 (bifunctional fucokinase/fucose pyrophosphorylase)
- TraesCS6B03G1060300
- LOC123150035 (GDP-mannose 4,6 dehydratase 1)
- LOC123151528 (GDP-mannose 4,6 dehydratase 2-like)
- LOC123141946 (putative GDP-L-fucose synthase 2)
- LOC123160084 (probable GDP-L-fucose synthase 1)
- LOC123087889 (GDP-mannose 4,6 dehydratase 1)

Carbohydrate metabolism > nucleotide sugar biosynthesis > UDP-D-glucuronic acid biosynthesis (21):
LOC123082266, LOC123086512, LOC123087083, LOC123090881, LOC123091483, LOC123094483, LOC123095906, LOC123096447, LOC123099576, LOC123105079, LOC123113372, LOC123122887, LOC123135892, LOC123148000, LOC123148643, LOC123157133, LOC123158613, LOC123163925, LOC123165782, TraesCS6A03G0158800, TraesCS6D03G0144600

Carbohydrate metabolism > nucleotide sugar biosynthesis > UDP-D-galacturonic acid biosynthesis (18):
LOC123046506, LOC123054366, LOC123085283, LOC123092761, LOC123098055, LOC123104284, LOC123112539, LOC123122039, LOC123128732, LOC123139001, LOC123145863, LOC123151344, LOC123151639, LOC123159316, LOC123160647, LOC123166577, LOC123168112, LOC123190242

Carbohydrate metabolism > nucleotide sugar biosynthesis > UDP-D-xylose biosynthesis (17):
- LOC123043725 (UDP-glucuronic acid decarboxylase 2)
- LOC123051583 (UDP-glucuronic acid decarboxylase 4)
- LOC123053236 (UDP-glucuronic acid decarboxylase 2)
- LOC123062522 (UDP-glucuronic acid decarboxylase 1)
- LOC123063634 (UDP-D-apiose/UDP-D-xylose synthase)
- LOC123071340 (UDP-glucuronic acid decarboxylase 1)
- LOC123072790 (UDP-D-apiose/UDP-D-xylose synthase)
- LOC123079675 (UDP-glucuronic acid decarboxylase 1)
- LOC123080956 (UDP-D-apiose/UDP-D-xylose synthase)
- LOC123085464 (UDP-glucuronic acid decarboxylase 6)
- LOC123085490 (UDP-glucuronic acid decarboxylase 1)
- LOC123092554 (UDP-glucuronic acid decarboxylase 1)
- LOC123092578 (UDP-glucuronic acid decarboxylase 6)
- LOC123097858 (UDP-glucuronic acid decarboxylase 1)
- LOC123097883 (UDP-glucuronic acid decarboxylase 6)
- LOC123129557 (UDP-glucuronic acid decarboxylase 2)
- LOC123181774 (UDP-glucuronic acid decarboxylase 2)

Carbohydrate metabolism > nucleotide sugar biosynthesis > nucleotide rhamnose biosynthesis (11):
LOC123119228, LOC123171894, LOC123085466, TraesCS1B03G0897400, LOC123092576, LOC123137628, LOC123110178, TraesCS4D03G0504000, LOC123145096, TraesCS1A03G0782200, LOC123128001

Carbohydrate metabolism > nucleotide sugar biosynthesis > UDP-L-arabinose biosynthesis (28):
LOC123046997, LOC123143751, LOC123079252, LOC123136248, LOC123132207, LOC123122101, LOC123147466, LOC123190672, LOC123148621, LOC543332, LOC123156872, LOC543331, LOC123070862, LOC123097184, LOC123190441, LOC123052142, LOC123091799, LOC123188000, LOC123062138, LOC123157304, LOC123104334, LOC123165030, LOC123044261, LOC123112614, TraesCS1A03G0686700,
LOC123046728, LOC123165617, LOC123054575

Carbohydrate metabolism > nucleotide sugar biosynthesis > UDP-D-glucose 4-epimerase (9):
TraesCS5D03G0448000, LOC123103501, LOC123111719, LOC123104489, LOC123183429, LOC123071094, LOC123122254, LOC123116626, LOC123150020

Carbohydrate metabolism > nucleotide sugar biosynthesis > UDP-N-acetylglucosamine biosynthesis (24):
- LOC123096575 (glutamine--fructose-6-phosphate aminotransferase [isomerizing] 2)
- LOC123138013 (probable glucosamine 6-phosphate N-acetyltransferase 2)
- LOC123104164 (glucosamine 6-phosphate N-acetyltransferase 1)
- LOC123128196 (probable glucosamine 6-phosphate N-acetyltransferase 2)
- LOC123120452 (glutamine--fructose-6-phosphate aminotransferase [isomerizing] 2)
- LOC123165166 (phosphoacetylglucosamine mutase)
- TraesCS2B03G0697900
- LOC123054305 (UDP-N-acetylglucosamine diphosphorylase 1)
- LOC123112402 (glucosamine 6-phosphate N-acetyltransferase 1-like)
- LOC123147458 (N-acetyl-D-glucosamine kinase)
- LOC123121924 (glucosamine 6-phosphate N-acetyltransferase 1)
- LOC123091662 (glutamine--fructose-6-phosphate aminotransferase [isomerizing] 2)
- LOC123111267 (glutamine--fructose-6-phosphate aminotransferase [isomerizing] 2)
- LOC123145303 (probable glucosamine 6-phosphate N-acetyltransferase 2)
- LOC123103099 (glutamine--fructose-6-phosphate aminotransferase [isomerizing] 2)
- LOC123046456 (UDP-N-acetylglucosamine diphosphorylase 1)
- LOC123150959 (phosphoacetylglucosamine mutase)
- LOC123052869 (N-acetyl-D-glucosamine kinase)
- LOC123086384 (glutamine--fructose-6-phosphate aminotransferase [isomerizing] 2)
- LOC123160132 (phosphoacetylglucosamine mutase)
- LOC123190191 (UDP-N-acetylglucosamine diphosphorylase 1)
- LOC123167202 (N-acetyl-D-glucosamine kinase)
- LOC123160299 (N-acetyl-D-glucosamine kinase)
- LOC123188757 (N-acetyl-D-glucosamine kinase)

Identifier: 3.13
Parent bin: Carbohydrate metabolism
Child terms with annotated genes: Carbohydrate metabolism > nucleotide sugar biosynthesis > GDP-D-mannose biosynthesis (12); Carbohydrate metabolism > nucleotide sugar biosynthesis > GDP-L-fucose biosynthesis (13); Carbohydrate metabolism > nucleotide sugar biosynthesis > UDP-D-glucuronic acid biosynthesis (21); Carbohydrate metabolism > nucleotide sugar biosynthesis > UDP-D-galacturonic acid biosynthesis (18); Carbohydrate metabolism > nucleotide sugar biosynthesis > UDP-D-xylose biosynthesis (17); Carbohydrate metabolism > nucleotide sugar biosynthesis > nucleotide rhamnose biosynthesis (11); Carbohydrate metabolism > nucleotide sugar biosynthesis > UDP-L-arabinose biosynthesis (28); Carbohydrate metabolism > nucleotide sugar biosynthesis > UDP-D-glucose 4-epimerase (9); Carbohydrate metabolism > nucleotide sugar biosynthesis > UDP-N-acetylglucosamine biosynthesis (24)
